Pathway: Fatty acid biosynthesis - Cytobacillus dafuensis
KEGG pathway bda00061
Organism: Cytobacillus dafuensis (Prokaryotes > Bacteria > Bacilli > Cytobacillus)
Genes are placed on KEGG's reference pathway by orthology. The organism may not use every step.
Only part of this genome's gene assignments is listed here.
Class: Metabolism > Lipid metabolism

Fatty acid biosynthesis, elongation (module M00083, complete in this genome):
(1) Acetyl-[acyl-carrier protein] + Malonyl-[acyl-carrier protein] => Acetoacetyl-[acp]. Acetyl-[acyl-carrier protein] + Malonyl-[acyl-carrier protein] <=> Acetoacetyl-[acp] + CO2 + Acyl-carrier protein (R04355, EC 2.3.1.179). Catalysed by 3-oxoacyl-[acyl-carrier-protein] synthase II: FSZ17_07070, FSZ17_07075, fabF (FSZ17_08175).
(2) Acetoacetyl-[acp] <=> (3R)-3-Hydroxybutanoyl-[acyl-carrier protein]. (3R)-3-Hydroxybutanoyl-[acyl-carrier protein] + NADP+ <=> Acetoacetyl-[acp] + NADPH + H+ (R04533, EC 1.1.1.100). Catalysed by 3-oxoacyl-[acyl-carrier protein] reductase: FSZ17_07060, fabG (FSZ17_07920), fabG (FSZ17_09680), FSZ17_10230, FSZ17_14085.
(3) (3R)-3-Hydroxybutanoyl-[acyl-carrier protein] <=> But-2-enoyl-[acyl-carrier protein]. (3R)-3-Hydroxybutanoyl-[acyl-carrier protein] <=> But-2-enoyl-[acyl-carrier protein] + H2O (R04428, EC 4.2.1.59). Catalysed by 3-hydroxyacyl-[acyl-carrier-protein] dehydratase: FSZ17_07080, fabZ (FSZ17_20000), fabZ (FSZ17_21805).
(4) But-2-enoyl-[acyl-carrier protein] <=> Butyryl-[acp]. Butyryl-[acp] + NAD+ <=> But-2-enoyl-[acyl-carrier protein] + NADH + H+ (R04429, EC 1.3.1.9). Catalysed by enoyl-[acyl-carrier protein] reductase I: fabI (FSZ17_08335), fabI (FSZ17_15885). Alternatively: Butyryl-[acp] + NADP+ <=> But-2-enoyl-[acyl-carrier protein] + NADPH + H+ (R04430, EC 1.3.1.10, 1.3.1.104). Catalysed by enoyl-[acyl-carrier protein] reductase I: fabI; enoyl-[acyl-carrier protein] reductase III: fabL (FSZ17_06550).
(5) Butyryl-[acp] + Malonyl-[acyl-carrier protein] => 3-Oxohexanoyl-[acp]. Butyryl-[acp] + Malonyl-[acyl-carrier protein] <=> 3-Oxohexanoyl-[acp] + CO2 + Acyl-carrier protein (R04952, EC 2.3.1.179). Catalysed by 3-oxoacyl-[acyl-carrier-protein] synthase II: FSZ17_07070, FSZ17_07075, fabF.
(6) 3-Oxohexanoyl-[acp] <=> (3R)-3-Hydroxyhexanoyl-[acyl-carrier protein]. (3R)-3-Hydroxyhexanoyl-[acyl-carrier protein] + NADP+ <=> 3-Oxohexanoyl-[acp] + NADPH + H+ (R04953, EC 1.1.1.100). Catalysed by 3-oxoacyl-[acyl-carrier protein] reductase: FSZ17_07060, fabG, FSZ17_10230, FSZ17_14085.
(7) (3R)-3-Hydroxyhexanoyl-[acyl-carrier protein] <=> trans-Hex-2-enoyl-[acp]. (3R)-3-Hydroxyhexanoyl-[acyl-carrier protein] <=> trans-Hex-2-enoyl-[acp] + H2O (R04954, EC 4.2.1.59). Catalysed by 3-hydroxyacyl-[acyl-carrier-protein] dehydratase: FSZ17_07080, fabZ.
(8) trans-Hex-2-enoyl-[acp] <=> Hexanoyl-[acp]. Hexanoyl-[acp] + NAD+ <=> trans-Hex-2-enoyl-[acp] + NADH + H+ (R04955, EC 1.3.1.9). Catalysed by enoyl-[acyl-carrier protein] reductase I: fabI. Alternatively: Hexanoyl-[acp] + NADP+ <=> trans-Hex-2-enoyl-[acp] + NADPH + H+ (R04956, EC 1.3.1.10, 1.3.1.104). Catalysed by enoyl-[acyl-carrier protein] reductase I: fabI; enoyl-[acyl-carrier protein] reductase III: fabL.
(9) Hexanoyl-[acp] + Malonyl-[acyl-carrier protein] => 3-Oxooctanoyl-[acp]. Hexanoyl-[acp] + Malonyl-[acyl-carrier protein] <=> 3-Oxooctanoyl-[acp] + CO2 + Acyl-carrier protein (R04957, EC 2.3.1.179). Catalysed by 3-oxoacyl-[acyl-carrier-protein] synthase II: FSZ17_07070, FSZ17_07075, fabF.
(10) 3-Oxooctanoyl-[acp] <=> (3R)-3-Hydroxyoctanoyl-[acyl-carrier protein]. (3R)-3-Hydroxyoctanoyl-[acyl-carrier protein] + NADP+ <=> 3-Oxooctanoyl-[acp] + NADPH + H+ (R04536, EC 1.1.1.100). Catalysed by 3-oxoacyl-[acyl-carrier protein] reductase: FSZ17_07060, fabG, FSZ17_10230, FSZ17_14085.
(11) (3R)-3-Hydroxyoctanoyl-[acyl-carrier protein] <=> trans-Oct-2-enoyl-[acp]. (3R)-3-Hydroxyoctanoyl-[acyl-carrier protein] <=> trans-Oct-2-enoyl-[acp] + H2O (R04537, EC 4.2.1.59). Catalysed by 3-hydroxyacyl-[acyl-carrier-protein] dehydratase: FSZ17_07080, fabZ.
(12) trans-Oct-2-enoyl-[acp] <=> Octanoyl-[acp]. Octanoyl-[acp] + NAD+ <=> trans-Oct-2-enoyl-[acp] + NADH + H+ (R04958, EC 1.3.1.9). Catalysed by enoyl-[acyl-carrier protein] reductase I: fabI. Alternatively: Octanoyl-[acp] + NADP+ <=> trans-Oct-2-enoyl-[acp] + NADPH + H+ (R04959, EC 1.3.1.10, 1.3.1.104). Catalysed by enoyl-[acyl-carrier protein] reductase I: fabI; enoyl-[acyl-carrier protein] reductase III: fabL.
(13) Octanoyl-[acp] + Malonyl-[acyl-carrier protein] => 3-Oxodecanoyl-[acp]. Octanoyl-[acp] + Malonyl-[acyl-carrier protein] <=> 3-Oxodecanoyl-[acp] + CO2 + Acyl-carrier protein (R04960, EC 2.3.1.179). Catalysed by 3-oxoacyl-[acyl-carrier-protein] synthase II: FSZ17_07070, FSZ17_07075, fabF.
(14) 3-Oxodecanoyl-[acp] <=> (3R)-3-Hydroxydecanoyl-[acyl-carrier protein]. (3R)-3-Hydroxydecanoyl-[acyl-carrier protein] + NADP+ <=> 3-Oxodecanoyl-[acp] + NADPH (R04534, EC 1.1.1.100). Catalysed by 3-oxoacyl-[acyl-carrier protein] reductase: FSZ17_07060, fabG, FSZ17_10230, FSZ17_14085.
(15) (3R)-3-Hydroxydecanoyl-[acyl-carrier protein] <=> trans-Dec-2-enoyl-[acp]. (3R)-3-Hydroxydecanoyl-[acyl-carrier protein] <=> trans-Dec-2-enoyl-[acp] + H2O (R04535, EC 4.2.1.59). Catalysed by 3-hydroxyacyl-[acyl-carrier-protein] dehydratase: FSZ17_07080, fabZ.
(16) trans-Dec-2-enoyl-[acp] <=> Decanoyl-[acp]. Decanoyl-[acp] + NAD+ <=> trans-Dec-2-enoyl-[acp] + NADH + H+ (R04961, EC 1.3.1.9). Catalysed by enoyl-[acyl-carrier protein] reductase I: fabI. Alternatively: Decanoyl-[acp] + NADP+ <=> trans-Dec-2-enoyl-[acp] + NADPH + H+ (R04962, EC 1.3.1.10, 1.3.1.104). Catalysed by enoyl-[acyl-carrier protein] reductase I: fabI; enoyl-[acyl-carrier protein] reductase III: fabL.
(17) Decanoyl-[acp] + Malonyl-[acyl-carrier protein] => 3-Oxododecanoyl-[acp]. Decanoyl-[acp] + Malonyl-[acyl-carrier protein] <=> 3-Oxododecanoyl-[acp] + CO2 + Acyl-carrier protein (R04963, EC 2.3.1.179). Catalysed by 3-oxoacyl-[acyl-carrier-protein] synthase II: FSZ17_07070, FSZ17_07075, fabF.
(18) 3-Oxododecanoyl-[acp] <=> (3R)-3-Hydroxydodecanoyl-[acyl-carrier protein]. (3R)-3-Hydroxydodecanoyl-[acyl-carrier protein] + NADP+ <=> 3-Oxododecanoyl-[acp] + NADPH + H+ (R04964, EC 1.1.1.100). Catalysed by 3-oxoacyl-[acyl-carrier protein] reductase: FSZ17_07060, fabG, FSZ17_10230, FSZ17_14085.
(19) (3R)-3-Hydroxydodecanoyl-[acyl-carrier protein] <=> trans-Dodec-2-enoyl-[acp]. (3R)-3-Hydroxydodecanoyl-[acyl-carrier protein] <=> trans-Dodec-2-enoyl-[acp] + H2O (R04965, EC 4.2.1.59). Catalysed by 3-hydroxyacyl-[acyl-carrier-protein] dehydratase: FSZ17_07080, fabZ.
(20) trans-Dodec-2-enoyl-[acp] <=> Dodecanoyl-[acyl-carrier protein]. Dodecanoyl-[acyl-carrier protein] + NAD+ <=> trans-Dodec-2-enoyl-[acp] + NADH + H+ (R04724, EC 1.3.1.9). Catalysed by enoyl-[acyl-carrier protein] reductase I: fabI. Alternatively: Dodecanoyl-[acyl-carrier protein] + NADP+ <=> trans-Dodec-2-enoyl-[acp] + NADPH + H+ (R04725, EC 1.3.1.10, 1.3.1.104). Catalysed by enoyl-[acyl-carrier protein] reductase I: fabI; enoyl-[acyl-carrier protein] reductase III: fabL.
(21) Dodecanoyl-[acyl-carrier protein] + Malonyl-[acyl-carrier protein] => 3-Oxotetradecanoyl-[acp]. Dodecanoyl-[acyl-carrier protein] + Malonyl-[acyl-carrier protein] <=> 3-Oxotetradecanoyl-[acp] + CO2 + Acyl-carrier protein (R04726, EC 2.3.1.179). Catalysed by 3-oxoacyl-[acyl-carrier-protein] synthase II: FSZ17_07070, FSZ17_07075, fabF.
(22) 3-Oxotetradecanoyl-[acp] <=> (3R)-3-Hydroxytetradecanoyl-[acyl-carrier protein]. (3R)-3-Hydroxytetradecanoyl-[acyl-carrier protein] + NADP+ <=> 3-Oxotetradecanoyl-[acp] + NADPH + H+ (R04566, EC 1.1.1.100). Catalysed by 3-oxoacyl-[acyl-carrier protein] reductase: FSZ17_07060, fabG, FSZ17_10230, FSZ17_14085.
(23) (3R)-3-Hydroxytetradecanoyl-[acyl-carrier protein] <=> trans-Tetradec-2-enoyl-[acp]. (3R)-3-Hydroxytetradecanoyl-[acyl-carrier protein] <=> trans-Tetradec-2-enoyl-[acp] + H2O (R04568, EC 4.2.1.59). Catalysed by 3-hydroxyacyl-[acyl-carrier-protein] dehydratase: FSZ17_07080, fabZ.
(24) trans-Tetradec-2-enoyl-[acp] <=> Tetradecanoyl-[acp]. Tetradecanoyl-[acp] + NAD+ <=> trans-Tetradec-2-enoyl-[acp] + NADH + H+ (R04966, EC 1.3.1.9). Catalysed by enoyl-[acyl-carrier protein] reductase I: fabI. Alternatively: Tetradecanoyl-[acp] + NADP+ <=> trans-Tetradec-2-enoyl-[acp] + NADPH + H+ (R04967, EC 1.3.1.10, 1.3.1.104). Catalysed by enoyl-[acyl-carrier protein] reductase I: fabI; enoyl-[acyl-carrier protein] reductase III: fabL.
(25) Tetradecanoyl-[acp] + Malonyl-[acyl-carrier protein] => 3-Oxohexadecanoyl-[acp]. Tetradecanoyl-[acp] + Malonyl-[acyl-carrier protein] <=> 3-Oxohexadecanoyl-[acp] + CO2 + Acyl-carrier protein (R04968, EC 2.3.1.179). Catalysed by 3-oxoacyl-[acyl-carrier-protein] synthase II: FSZ17_07070, FSZ17_07075, fabF.
(26) 3-Oxohexadecanoyl-[acp] <=> (3R)-3-Hydroxypalmitoyl-[acyl-carrier protein]. (3R)-3-Hydroxypalmitoyl-[acyl-carrier protein] + NADP+ <=> 3-Oxohexadecanoyl-[acp] + NADPH + H+ (R04543, EC 1.1.1.100). Catalysed by 3-oxoacyl-[acyl-carrier protein] reductase: FSZ17_07060, fabG, FSZ17_10230, FSZ17_14085.
(27) (3R)-3-Hydroxypalmitoyl-[acyl-carrier protein] <=> trans-Hexadec-2-enoyl-[acp]. (3R)-3-Hydroxypalmitoyl-[acyl-carrier protein] <=> trans-Hexadec-2-enoyl-[acp] + H2O (R04544, EC 4.2.1.59). Catalysed by 3-hydroxyacyl-[acyl-carrier-protein] dehydratase: FSZ17_07080, fabZ.
(28) trans-Hexadec-2-enoyl-[acp] <=> Hexadecanoyl-[acp]. Hexadecanoyl-[acp] + NAD+ <=> trans-Hexadec-2-enoyl-[acp] + NADH + H+ (R04969, EC 1.3.1.9). Catalysed by enoyl-[acyl-carrier protein] reductase I: fabI. Alternatively: Hexadecanoyl-[acp] + NADP+ <=> trans-Hexadec-2-enoyl-[acp] + NADPH + H+ (R04970, EC 1.3.1.10, 1.3.1.104). Catalysed by enoyl-[acyl-carrier protein] reductase I: fabI; enoyl-[acyl-carrier protein] reductase III: fabL.

Fatty acid biosynthesis, initiation (module M00082, partly present):
(1) Acetyl-CoA <=> Malonyl-CoA. ATP + Acetyl-CoA + HCO3- <=> ADP + Orthophosphate + Malonyl-CoA (R00742, EC 6.4.1.2). Catalysed by acetyl-CoA carboxylase carboxyl transferase subunit alpha: accA (FSZ17_17470); acetyl-CoA carboxylase carboxyl transferase subunit beta: FSZ17_17475; acetyl-CoA carboxylase biotin carboxyl carrier protein: accB (FSZ17_15725).
(2) Malonyl-CoA => Malonyl-[acyl-carrier protein]. Malonyl-CoA + Acyl-carrier protein <=> CoA + Malonyl-[acyl-carrier protein] (R01626, EC 2.3.1.39). Catalysed by [acyl-carrier-protein] S-malonyltransferase: fabD (FSZ17_09675).
(3) From the substrate of step 1: Acetyl-CoA => Acetyl-[acyl-carrier protein]. Reaction R01624.
(4) Acetyl-[acyl-carrier protein] + Malonyl-[acyl-carrier protein] => Acetoacetyl-[acp]. Reaction R04355 (FSZ17_07070, FSZ17_07075, fabF), as in step 1 of module M00083.
  Alternative to steps 3-4: Acetyl-CoA + Malonyl-[acyl-carrier protein] => Acetoacetyl-[acp]. Acetyl-CoA + Malonyl-[acyl-carrier protein] <=> Acetoacetyl-[acp] + CoA + CO2 (R10707, EC 2.3.1.180). Catalysed by 3-oxoacyl-[acyl-carrier-protein] synthase III: FSZ17_07910, FSZ17_08170, FSZ17_20830.

Further reactions:
  Hexadecanoic acid => Palmitoyl-CoA. ATP + Hexadecanoic acid + CoA <=> AMP + Palmitoyl-CoA + Diphosphate (R01280, EC 6.2.1.3). Catalysed by long-chain-fatty-acid---CoA ligase: FSZ17_07795, FSZ17_17195.
  Acyl-[acyl-carrier protein] + Malonyl-[acyl-carrier protein] => 3-Oxoacyl-[acyl-carrier protein]. Acyl-[acyl-carrier protein] + Malonyl-[acyl-carrier protein] <=> 3-Oxoacyl-[acyl-carrier protein] + CO2 + Acyl-carrier protein (R02768, EC 2.3.1.179). Catalysed by 3-oxoacyl-[acyl-carrier-protein] synthase II: FSZ17_07070, FSZ17_07075, fabF.
  3-Oxoacyl-[acyl-carrier protein] <=> (3R)-3-Hydroxyacyl-[acyl-carrier protein]. (3R)-3-Hydroxyacyl-[acyl-carrier protein] + NADP+ <=> 3-Oxoacyl-[acyl-carrier protein] + NADPH + H+ (R02767, EC 1.1.1.100). Catalysed by 3-oxoacyl-[acyl-carrier protein] reductase: FSZ17_07060, fabG, FSZ17_10230, FSZ17_14085.
  (3R)-3-Hydroxyacyl-[acyl-carrier protein] <=> trans-2,3-Dehydroacyl-[acyl-carrier protein]. (3R)-3-Hydroxyacyl-[acyl-carrier protein] <=> trans-2,3-Dehydroacyl-[acyl-carrier protein] + H2O (R10208, EC 4.2.1.59). Catalysed by 3-hydroxyacyl-[acyl-carrier-protein] dehydratase: FSZ17_07080, fabZ.
  trans-2,3-Dehydroacyl-[acyl-carrier protein] <=> Acyl-[acyl-carrier protein]. Acyl-[acyl-carrier protein] + NAD+ <=> trans-2,3-Dehydroacyl-[acyl-carrier protein] + NADH + H+ (R01403, EC 1.3.1.9). Catalysed by enoyl-[acyl-carrier protein] reductase I: fabI.
  trans-2,3-Dehydroacyl-[acyl-carrier protein] <=> Acyl-[acyl-carrier protein]. Acyl-[acyl-carrier protein] + NADP+ <=> trans-2,3-Dehydroacyl-[acyl-carrier protein] + NADPH + H+ (R01404, EC 1.3.1.10, 1.3.1.104). Catalysed by enoyl-[acyl-carrier protein] reductase I: fabI; enoyl-[acyl-carrier protein] reductase III: fabL.
  Hexadecanoyl-[acp] + Malonyl-[acyl-carrier protein] => 3-Oxostearoyl-[acp]. Hexadecanoyl-[acp] + Malonyl-[acyl-carrier protein] <=> 3-Oxostearoyl-[acp] + Acyl-carrier protein + CO2 (R07762, EC 2.3.1.179). Catalysed by 3-oxoacyl-[acyl-carrier-protein] synthase II: FSZ17_07070, FSZ17_07075, fabF.
  3-Oxostearoyl-[acp] <=> (3R)-3-Hydroxyoctadecanoyl-[acyl-carrier protein]. 3-Oxostearoyl-[acp] + NADPH + H+ <=> (3R)-3-Hydroxyoctadecanoyl-[acyl-carrier protein] + NADP+ (R07763, EC 1.1.1.100). Catalysed by 3-oxoacyl-[acyl-carrier protein] reductase: FSZ17_07060, fabG, FSZ17_10230, FSZ17_14085.
  (3R)-3-Hydroxyoctadecanoyl-[acyl-carrier protein] <=> (2E)-Octadecenoyl-[acp]. (3R)-3-Hydroxyoctadecanoyl-[acyl-carrier protein] <=> (2E)-Octadecenoyl-[acp] + H2O (R07764, EC 2.3.1.-, 4.2.1.-). Catalysed by 3-hydroxyacyl-[acyl-carrier-protein] dehydratase: FSZ17_07080, fabZ.
  (2E)-Octadecenoyl-[acp] <=> Octadecanoyl-[acyl-carrier protein]. (2E)-Octadecenoyl-[acp] + NADH + H+ <=> Octadecanoyl-[acyl-carrier protein] + NAD+ (R07765, EC 1.3.1.9). Catalysed by enoyl-[acyl-carrier protein] reductase I: fabI.
  Long-chain fatty acid => Long-chain acyl-CoA. ATP + Long-chain fatty acid + CoA <=> AMP + Diphosphate + Long-chain acyl-CoA (R00390, EC 6.2.1.3). Catalysed by long-chain-fatty-acid---CoA ligase: FSZ17_07795, FSZ17_17195.

Modules complete in this genome:
  beta-Oxidation, acyl-CoA synthesis (M00086)
  Fatty acid biosynthesis, elongation (M00083)
